Organism: Photobacterium gaetbulicola Gung47. Proteins placed by automatic annotation (unreviewed entries).

Sub-pathway: UDP-alpha-D-glucuronate from UDP-alpha-D-glucose
Step 1 of 1: UDP-glucose 6-dehydrogenase (EC 1.1.1.22). Genes: H744_2c2801 (A0A0C5WWQ0)
  UDP-alpha-D-glucose + 2 NAD(+) + H2O = UDP-alpha-D-glucuronate + 2 NADH + 3 H(+) [RHEA:23596]

Pathway: UDP-alpha-D-glucuronate biosynthesis (nucleotide-sugar biosynthesis) in Photobacterium gaetbulicola Gung47.
